# Amino acid metabolism > biosynthesis > shikimate family > tryptophan > indole-3-glycerol phosphate synthase

Organism: Malus domestica
Source: MapMan bin assignment (PLAZA 5.0)

Genes assigned to this bin (2):
- MD09G1129300
- MD17G1118200

Identifier: 4.1.5.3.4
Parent bin: Amino acid metabolism > biosynthesis > shikimate family > tryptophan
